MapMan bin: Amino acid metabolism > degradation > aromatic amino acid
Species: Panicum hallii
Database: MapMan bin assignment (PLAZA 5.0)
Identifier: 4.2.8
Parent bin: Amino acid metabolism > degradation
Child terms with annotated genes: Amino acid metabolism > degradation > aromatic amino acid > aromatic-amino-acid aminotransferase (1); Amino acid metabolism > degradation > aromatic amino acid > aromatic amino acid decarboxylase (15); Amino acid metabolism > degradation > aromatic amino acid > tyrosine (12)

Amino acid metabolism > degradation > aromatic amino acid > aromatic-amino-acid aminotransferase (1):
Pahal.5G495800

Amino acid metabolism > degradation > aromatic amino acid > aromatic amino acid decarboxylase (15):
Pahal.3G078701, Pahal.3G217700, Pahal.5G143700, Pahal.6G028500, Pahal.6G028700, Pahal.6G028800, Pahal.8G071900, Pahal.8G175832, Pahal.8G244950, Pahal.8G260200, Pahal.8G260300, Pahal.9G299800, Pahal.9G299900, Pahal.J048700, Pahal.J049000

Amino acid metabolism > degradation > aromatic amino acid > tyrosine (12):
Pahal.1G151000 Pahal.3G059100 Pahal.1G073700 Pahal.1G151200 Pahal.4G359000 Pahal.8G068900 Pahal.3G059000 Pahal.8G206532 Pahal.8G247200 Pahal.1G272100 Pahal.1G154500 Pahal.8G208000
